Fatty acids biosynthesis in Polaromonas JS666

Genome GCF_000013865.1 (Betaproteobacteria); 15 of 15 orthologous groups present.

- AccA, Acetyl-CoA carboxylase alpha subunit (COG0825; EC 6.4.1.2): BPRO_RS14260 (WP_011483776.1, 326 aa)
- AccB, Biotin carboxyl carrier protein (COG0511): BPRO_RS05430 (WP_011482053.1, 150 aa)
- AccC, Biotin carboxylase (COG0439; EC 6.3.4.14): BPRO_RS05435 (WP_011482054.1, 449 aa), BPRO_RS23945 (WP_011485650.1, 398 aa)
- AccD, Acetyl-CoA carboxylase beta subunit (COG0777; EC 6.4.1.2): BPRO_RS18055 (WP_011484517.1, 290 aa)
- FabD, Malonyl CoA-acyl carrier protein transacylase (COG0331; EC 2.3.1.39): BPRO_RS18200 (WP_041388928.1, 316 aa)
- FabH, 3-oxoacyl-[acyl-carrier-protein] synthase III (COG0332; EC 2.3.1.41;EC 2.3.1.180): BPRO_RS18205 (WP_011484546.1, 325 aa)
- FabG, 3-oxoacyl-[acyl-carrier-protein] reductase (COG1028; EC 1.1.1.100): BPRO_RS00465 (WP_011481069.1, 253 aa), BPRO_RS00485 (WP_011481073.1, 262 aa), BPRO_RS00650 (WP_011481104.1, 255 aa), BPRO_RS01200 (WP_011481213.1, 248 aa), BPRO_RS01735 (WP_011481317.1, 242 aa), BPRO_RS01795 (WP_041389125.1, 252 aa), BPRO_RS02555 (WP_011481482.1, 249 aa), BPRO_RS05920 (WP_011482150.1, 249 aa), BPRO_RS07245 (WP_011482401.1, 249 aa), BPRO_RS07430 (WP_011482438.1, 250 aa), BPRO_RS09430 (WP_011482828.1, 260 aa), BPRO_RS10655 (WP_011483066.1, 245 aa), BPRO_RS10680 (WP_011483071.1, 266 aa), BPRO_RS11375 (WP_011483210.1, 253 aa), BPRO_RS12745 (WP_011483481.1, 267 aa), BPRO_RS13450 (WP_011483619.1, 260 aa), BPRO_RS15450 (WP_011484002.1, 259 aa), BPRO_RS15555 (WP_011484023.1, 261 aa), BPRO_RS16535 (WP_011484213.1, 243 aa), BPRO_RS16710 (WP_011484246.1, 239 aa), BPRO_RS17060 (WP_011484317.1, 247 aa), BPRO_RS17605 (WP_041388918.1, 256 aa), BPRO_RS17660 (WP_011484438.1, 274 aa), BPRO_RS18195 (WP_011484543.1, 248 aa), BPRO_RS18400 (WP_011484580.1, 265 aa), BPRO_RS18420 (WP_011484584.1, 256 aa), BPRO_RS18915 (WP_011484678.1, 264 aa), BPRO_RS19360 (WP_011484762.1, 264 aa), BPRO_RS19630 (WP_011484815.1, 275 aa), BPRO_RS19780 (WP_011484844.1, 248 aa), BPRO_RS19785 (WP_011484845.1, 243 aa), BPRO_RS19825 (WP_041390078.1, 248 aa), BPRO_RS20415 (WP_011484970.1, 255 aa), BPRO_RS20905 (WP_011485067.1, 222 aa), BPRO_RS21000 (WP_011485086.1, 249 aa), BPRO_RS23840 (WP_011485629.1, 302 aa), BPRO_RS23850 (WP_011485631.1, 254 aa), BPRO_RS26320 (WP_011486099.1, 298 aa), BPRO_RS26420 (WP_011486119.1, 306 aa), BPRO_RS26475 (WP_011486130.1, 265 aa), BPRO_RS26495 (WP_011486134.1, 287 aa), BPRO_RS26500 (WP_011486135.1, 292 aa), BPRO_RS27820 (WP_011486391.1, 250 aa)
- FabA, 3-hydroxymyristoyl/3-hydroxydecanoyl-[acyl carrier protein] dehydratase (COG0764; EC 4.2.1.59): BPRO_RS13335 (WP_011483598.1, 146 aa), BPRO_RS30150 (WP_011484205.1, 109 aa)
- FabI, Enoyl-[acyl-carrier-protein] reductase (COG0623; EC 1.3.1.9): BPRO_RS12020 (WP_011483336.1, 265 aa)
- FabB, 3-oxoacyl-[acyl-carrier-protein] synthase (COG0304; EC 2.3.1.41): BPRO_RS16520 (WP_041388891.1, 398 aa), BPRO_RS18185 (WP_011484541.1, 414 aa)
- PaaJ, Acetyl-CoA acetyltransferase (COG0183; EC 2.3.1.9): BPRO_RS06095 (WP_011482181.1, 400 aa), BPRO_RS07830 (WP_011482515.1, 394 aa), BPRO_RS10650 (WP_011483065.1, 392 aa), BPRO_RS12770 (WP_011483486.1, 391 aa), BPRO_RS15040 (WP_011483927.1, 401 aa), BPRO_RS15550 (WP_011484022.1, 416 aa), BPRO_RS19140 (WP_011484720.1, 394 aa), BPRO_RS19745 (WP_011484837.1, 398 aa), BPRO_RS20910 (WP_011485068.1, 393 aa), BPRO_RS26290 (WP_011486093.1, 389 aa), BPRO_RS26410 (WP_011486117.1, 385 aa)
- FadB, 3-hydroxyacyl-CoA dehydrogenase (COG1250; EC 1.1.1.35): BPRO_RS08125 (WP_041388572.1, 509 aa), BPRO_RS12775 (WP_011483487.1, 699 aa), BPRO_RS14730 (WP_011483869.1, 505 aa), BPRO_RS15045 (WP_011483928.1, 719 aa), BPRO_RS19760 (WP_011484840.1, 818 aa)
- CaiD, Enoyl-CoA hydratase/carnithine racemase (COG1024; EC 4.2.1.17;EC 4.2.1.149): BPRO_RS02900 (WP_011481554.1, 284 aa), BPRO_RS03190 (WP_011481611.1, 261 aa), BPRO_RS05545 (WP_011482076.1, 262 aa), BPRO_RS08105 (WP_011482563.1, 552 aa), BPRO_RS08120 (WP_041388570.1, 261 aa), BPRO_RS08130 (WP_011482568.1, 266 aa), BPRO_RS10415 (WP_011483019.1, 289 aa), BPRO_RS12080 (WP_011483348.1, 394 aa), BPRO_RS12285 (WP_011483389.1, 369 aa), BPRO_RS12290 (WP_011483390.1, 262 aa), BPRO_RS12775 (WP_011483487.1, 699 aa), BPRO_RS13670 (WP_011483664.1, 259 aa), BPRO_RS14735 (WP_011483870.1, 259 aa), BPRO_RS15045 (WP_011483928.1, 719 aa), BPRO_RS15080 (WP_011483935.1, 269 aa), BPRO_RS15540 (WP_011484020.1, 264 aa), BPRO_RS18345 (WP_011484569.1, 251 aa), BPRO_RS19150 (WP_011484722.1, 262 aa), BPRO_RS19635 (WP_041390071.1, 254 aa), BPRO_RS19760 (WP_011484840.1, 818 aa), BPRO_RS20775 (WP_011485040.1, 259 aa), BPRO_RS23540 (WP_011485575.1, 267 aa), BPRO_RS23545 (WP_081430555.1, 217 aa), BPRO_RS26275 (WP_011486091.1, 220 aa), BPRO_RS26350 (WP_011486105.1, 265 aa), BPRO_RS26375 (WP_011486110.1, 262 aa), BPRO_RS26430 (WP_011486121.1, 267 aa)
- CaiA, Acyl-CoA dehydrogenase (COG1960; EC 1.3.99.-): BPRO_RS02860 (WP_011481546.1, 387 aa), BPRO_RS02895 (WP_011481553.1, 414 aa), BPRO_RS08320 (WP_011482606.1, 398 aa), BPRO_RS10255 (WP_011482989.1, 415 aa), BPRO_RS12730 (WP_011483478.1, 579 aa), BPRO_RS12760 (WP_011483484.1, 627 aa), BPRO_RS14750 (WP_011483873.1, 419 aa), BPRO_RS15035 (WP_011483926.1, 389 aa), BPRO_RS15575 (WP_011484027.1, 575 aa), BPRO_RS15685 (WP_011484050.1, 596 aa), BPRO_RS19155 (WP_011484723.1, 406 aa), BPRO_RS19205 (WP_011484733.1, 393 aa), BPRO_RS19210 (WP_011484734.1, 371 aa), BPRO_RS19765 (WP_011484841.1, 598 aa), BPRO_RS20900 (WP_011485066.1, 376 aa), BPRO_RS20925 (WP_011485071.1, 393 aa), BPRO_RS24275 (WP_049764175.1, 383 aa), BPRO_RS26340 (WP_011486103.1, 381 aa), BPRO_RS26380 (WP_011486111.1, 388 aa), BPRO_RS26390 (WP_011486113.1, 388 aa), BPRO_RS26395 (WP_011486114.1, 388 aa), BPRO_RS26400 (WP_011486115.1, 389 aa), BPRO_RS26435 (WP_011486122.1, 388 aa), BPRO_RS30460 (WP_232291560.1, 56 aa)
- AcpP, Acyl carrier protein (COG0236): BPRO_RS03750 (WP_011481724.1, 87 aa), BPRO_RS16950 (WP_011484296.1, 942 aa), BPRO_RS18190 (WP_011484542.1, 79 aa), BPRO_RS26625 (WP_011486159.1, 897 aa), BPRO_RS26640 (WP_011486162.1, 107 aa)
